One subsystem of Gut microbiome atlas model msp_1072, a genome-scale metabolic model of unclassified Christensenellaceae-Catabacteriaceae (metagenomic species pangenome msp_1072): 3 reactions.
The model file names no subsystems; reactions are grouped by the subsystem or pathway that their identifiers have in BiGG, VMH, KEGG or MetaCyc, so a group may be only a fragment of its pathway.

1. L-Histidinol-phosphate phosphohydrolase, EC 3.1.3.15
   H2O + L-histidinol-phosphate → Phosphate + H+ + L-Histidinol  (cytosol)

2. D-erythro-1-(Imidazol-4-yl)glycerol 3-phosphate hydro-lyase, EC 4.2.1.19
   D-erythro-imidazol-glycerol-phosphate → H2O + imidazole acetol-phosphate  (cytosol)

3. Imidazole acetaldehyde:NAD+ oxidoreductase, EC 1.2.1.3
   H2O + NAD + Imidazole acetaldehyde → NADH + 2 H+ + 4-Imidazoleacetate  (cytosol)

Subsystem: Histidine metabolism